(R,R)-butane-2,3-diol biosynthesis in Mucilaginibacter pallidiroseus

Class: Polyol metabolism. Proteins placed by automatic annotation (unreviewed entries).

Sub-pathway: (R,R)-butane-2,3-diol from pyruvate
Step 2 of 3: acetolactate decarboxylase (EC 4.1.1.5). Genes: budA (FPZ43_14210, A0A563U4R5)
  (2S)-2-acetolactate + H(+) = (R)-acetoin + CO2 [RHEA:21580]
